Ciclev10021100m.g targets
Citrus clementina, PlantRegMap

Method: promoter scan with the factor's binding motif, no further support

Genes with the motif in their promoter (1174):
Ciclev10000013m.g, Ciclev10000047m.g, Ciclev10000082m.g, Ciclev10000098m.g, Ciclev10000131m.g, Ciclev10000136m.g, Ciclev10000144m.g, Ciclev10000177m.g, Ciclev10000178m.g, Ciclev10000180m.g, Ciclev10000207m.g, Ciclev10000208m.g, Ciclev10000225m.g, Ciclev10000251m.g, Ciclev10000255m.g, Ciclev10000302m.g, Ciclev10000392m.g, Ciclev10000438m.g, Ciclev10000461m.g, Ciclev10000469m.g, Ciclev10000480m.g, Ciclev10000491m.g, Ciclev10000528m.g, Ciclev10000538m.g, Ciclev10000554m.g,
Ciclev10000575m.g, Ciclev10000581m.g, Ciclev10000593m.g, Ciclev10000623m.g, Ciclev10000653m.g, Ciclev10000672m.g, Ciclev10000692m.g, Ciclev10000711m.g, Ciclev10000715m.g, Ciclev10000768m.g, Ciclev10000784m.g, Ciclev10000816m.g, Ciclev10000835m.g, Ciclev10000842m.g, Ciclev10000849m.g, Ciclev10000874m.g, Ciclev10000876m.g, Ciclev10000887m.g, Ciclev10000921m.g, Ciclev10000992m.g, Ciclev10001022m.g, Ciclev10001026m.g, Ciclev10001059m.g, Ciclev10001086m.g, Ciclev10001119m.g,
Ciclev10001213m.g, Ciclev10001261m.g, Ciclev10001406m.g, Ciclev10001424m.g, Ciclev10001479m.g, Ciclev10001506m.g, Ciclev10001513m.g, Ciclev10001558m.g, Ciclev10001591m.g, Ciclev10001622m.g, Ciclev10001626m.g, Ciclev10001636m.g, Ciclev10001717m.g, Ciclev10001785m.g, Ciclev10001829m.g, Ciclev10001852m.g, Ciclev10001867m.g, Ciclev10001879m.g, Ciclev10001893m.g, Ciclev10001908m.g, Ciclev10001943m.g, Ciclev10002009m.g, Ciclev10002066m.g, Ciclev10002116m.g, Ciclev10002183m.g,
Ciclev10002204m.g, Ciclev10002419m.g, Ciclev10002423m.g, Ciclev10002438m.g, Ciclev10002493m.g, Ciclev10002509m.g, Ciclev10002601m.g, Ciclev10002605m.g, Ciclev10002670m.g, Ciclev10002672m.g, Ciclev10002691m.g, Ciclev10002801m.g, Ciclev10002803m.g, Ciclev10002808m.g, Ciclev10002813m.g, Ciclev10002869m.g, Ciclev10002888m.g, Ciclev10002897m.g, Ciclev10002982m.g, Ciclev10002985m.g, Ciclev10002988m.g, Ciclev10003000m.g, Ciclev10003133m.g, Ciclev10003147m.g, Ciclev10003164m.g,
Ciclev10003181m.g, Ciclev10003193m.g, Ciclev10003257m.g, Ciclev10003265m.g, Ciclev10003274m.g, Ciclev10003307m.g, Ciclev10003308m.g, Ciclev10003363m.g, Ciclev10003382m.g, Ciclev10003394m.g, Ciclev10003407m.g, Ciclev10003408m.g, Ciclev10003410m.g, Ciclev10003411m.g, Ciclev10003451m.g, Ciclev10003453m.g, Ciclev10003475m.g, Ciclev10003499m.g, Ciclev10003505m.g, Ciclev10003517m.g, Ciclev10003532m.g, Ciclev10003541m.g, Ciclev10003543m.g, Ciclev10003555m.g, Ciclev10003564m.g,
Ciclev10003573m.g, Ciclev10003632m.g, Ciclev10003643m.g, Ciclev10003674m.g, Ciclev10003695m.g, Ciclev10003698m.g, Ciclev10003704m.g, Ciclev10003755m.g, Ciclev10003802m.g, Ciclev10003811m.g, Ciclev10003838m.g, Ciclev10003850m.g, Ciclev10003912m.g, Ciclev10003918m.g, Ciclev10003964m.g, Ciclev10004009m.g, Ciclev10004017m.g, Ciclev10004034m.g, Ciclev10004037m.g, Ciclev10004063m.g, Ciclev10004066m.g, Ciclev10004084m.g, Ciclev10004097m.g, Ciclev10004098m.g, Ciclev10004188m.g,
Ciclev10004190m.g, Ciclev10004207m.g, Ciclev10004238m.g, Ciclev10004245m.g, Ciclev10004276m.g, Ciclev10004298m.g, Ciclev10004300m.g, Ciclev10004347m.g, Ciclev10004375m.g, Ciclev10004422m.g, Ciclev10004441m.g, Ciclev10004527m.g, Ciclev10004530m.g, Ciclev10004591m.g, Ciclev10004634m.g, Ciclev10004660m.g, Ciclev10004670m.g, Ciclev10004690m.g, Ciclev10004734m.g, Ciclev10004742m.g, Ciclev10004762m.g, Ciclev10004842m.g, Ciclev10004844m.g, Ciclev10004877m.g, Ciclev10004888m.g,
Ciclev10004902m.g, Ciclev10004938m.g, Ciclev10005070m.g, Ciclev10005100m.g, Ciclev10005107m.g, Ciclev10005159m.g, Ciclev10005185m.g, Ciclev10005186m.g, Ciclev10005250m.g, Ciclev10005299m.g, Ciclev10005327m.g, Ciclev10005342m.g, Ciclev10005379m.g, Ciclev10005417m.g, Ciclev10005421m.g, Ciclev10005422m.g, Ciclev10005444m.g, Ciclev10005448m.g, Ciclev10005464m.g, Ciclev10005484m.g, Ciclev10005554m.g, Ciclev10005615m.g, Ciclev10005658m.g, Ciclev10005677m.g, Ciclev10005680m.g,
Ciclev10005725m.g, Ciclev10005780m.g, Ciclev10005791m.g, Ciclev10005830m.g, Ciclev10005866m.g, Ciclev10005941m.g, Ciclev10006007m.g, Ciclev10006039m.g, Ciclev10006054m.g, Ciclev10006087m.g, Ciclev10006192m.g, Ciclev10006287m.g, Ciclev10006311m.g, Ciclev10006355m.g, Ciclev10006371m.g, Ciclev10006398m.g, Ciclev10006444m.g, Ciclev10006445m.g, Ciclev10006511m.g, Ciclev10006559m.g, Ciclev10006677m.g, Ciclev10006681m.g, Ciclev10006698m.g, Ciclev10006752m.g, Ciclev10006757m.g,
Ciclev10006761m.g, Ciclev10006801m.g, Ciclev10006844m.g, Ciclev10006855m.g, Ciclev10006863m.g, Ciclev10006868m.g, Ciclev10006897m.g, Ciclev10006902m.g, Ciclev10006922m.g, Ciclev10007032m.g, Ciclev10007070m.g, Ciclev10007127m.g, Ciclev10007150m.g, Ciclev10007190m.g, Ciclev10007197m.g, Ciclev10007223m.g, Ciclev10007292m.g, Ciclev10007297m.g, Ciclev10007317m.g, Ciclev10007348m.g, Ciclev10007360m.g, Ciclev10007389m.g, Ciclev10007401m.g, Ciclev10007452m.g, Ciclev10007505m.g,
Ciclev10007597m.g, Ciclev10007621m.g, Ciclev10007641m.g, Ciclev10007663m.g, Ciclev10007695m.g, Ciclev10007697m.g, Ciclev10007736m.g, Ciclev10007762m.g, Ciclev10007823m.g, Ciclev10007840m.g, Ciclev10007869m.g, Ciclev10007876m.g, Ciclev10007886m.g, Ciclev10007912m.g, Ciclev10007959m.g, Ciclev10008012m.g, Ciclev10008052m.g, Ciclev10008054m.g, Ciclev10008084m.g, Ciclev10008150m.g, Ciclev10008155m.g, Ciclev10008160m.g, Ciclev10008189m.g, Ciclev10008210m.g, Ciclev10008225m.g,
Ciclev10008309m.g, Ciclev10008348m.g, Ciclev10008356m.g, Ciclev10008372m.g, Ciclev10008432m.g, Ciclev10008435m.g, Ciclev10008442m.g, Ciclev10008468m.g, Ciclev10008494m.g, Ciclev10008544m.g, Ciclev10008555m.g, Ciclev10008665m.g, Ciclev10008745m.g, Ciclev10008761m.g, Ciclev10008786m.g, Ciclev10008806m.g, Ciclev10008817m.g, Ciclev10008836m.g, Ciclev10008844m.g, Ciclev10008851m.g, Ciclev10008860m.g, Ciclev10008866m.g, Ciclev10008867m.g, Ciclev10008898m.g, Ciclev10008936m.g,
Ciclev10008977m.g, Ciclev10009114m.g, Ciclev10009163m.g, Ciclev10009167m.g, Ciclev10009195m.g, Ciclev10009234m.g, Ciclev10009236m.g, Ciclev10009245m.g, Ciclev10009275m.g, Ciclev10009301m.g, Ciclev10009318m.g, Ciclev10009371m.g, Ciclev10009443m.g, Ciclev10009473m.g, Ciclev10009612m.g, Ciclev10009640m.g, Ciclev10009779m.g, Ciclev10009817m.g, Ciclev10009861m.g, Ciclev10009871m.g, Ciclev10009884m.g, Ciclev10009893m.g, Ciclev10009903m.g, Ciclev10009963m.g, Ciclev10009994m.g,
Ciclev10010023m.g, Ciclev10010031m.g, Ciclev10010069m.g, Ciclev10010076m.g, Ciclev10010123m.g, Ciclev10010125m.g, Ciclev10010162m.g, Ciclev10010167m.g, Ciclev10010173m.g, Ciclev10010230m.g, Ciclev10010244m.g, Ciclev10010290m.g, Ciclev10010301m.g, Ciclev10010320m.g, Ciclev10010323m.g, Ciclev10010423m.g, Ciclev10010430m.g, Ciclev10010431m.g, Ciclev10010448m.g, Ciclev10010475m.g, Ciclev10010484m.g, Ciclev10010494m.g, Ciclev10010518m.g, Ciclev10010552m.g, Ciclev10010555m.g,
Ciclev10010580m.g, Ciclev10010586m.g, Ciclev10010607m.g, Ciclev10010614m.g, Ciclev10010627m.g, Ciclev10010651m.g, Ciclev10010661m.g, Ciclev10010668m.g, Ciclev10010702m.g, Ciclev10010710m.g, Ciclev10010711m.g, Ciclev10010806m.g, Ciclev10010825m.g, Ciclev10010846m.g, Ciclev10010849m.g, Ciclev10010863m.g, Ciclev10010888m.g, Ciclev10010931m.g, Ciclev10010932m.g, Ciclev10010941m.g, Ciclev10010943m.g, Ciclev10010961m.g, Ciclev10010963m.g, Ciclev10010966m.g, Ciclev10010988m.g,
Ciclev10010996m.g, Ciclev10011021m.g, Ciclev10011029m.g, Ciclev10011037m.g, Ciclev10011043m.g, Ciclev10011063m.g, Ciclev10011065m.g, Ciclev10011109m.g, Ciclev10011126m.g, Ciclev10011132m.g, Ciclev10011133m.g, Ciclev10011137m.g, Ciclev10011139m.g, Ciclev10011211m.g, Ciclev10011232m.g, Ciclev10011252m.g, Ciclev10011295m.g, Ciclev10011308m.g, Ciclev10011329m.g, Ciclev10011334m.g, Ciclev10011372m.g, Ciclev10011386m.g, Ciclev10011421m.g, Ciclev10011454m.g, Ciclev10011487m.g,
Ciclev10011492m.g, Ciclev10011549m.g, Ciclev10011554m.g, Ciclev10011576m.g, Ciclev10011638m.g, Ciclev10011666m.g, Ciclev10011677m.g, Ciclev10011716m.g, Ciclev10011723m.g, Ciclev10011730m.g, Ciclev10011822m.g, Ciclev10011843m.g, Ciclev10011909m.g, Ciclev10011982m.g, Ciclev10011989m.g, Ciclev10012018m.g, Ciclev10012022m.g, Ciclev10012024m.g, Ciclev10012050m.g, Ciclev10012084m.g, Ciclev10012089m.g, Ciclev10012094m.g, Ciclev10012135m.g, Ciclev10012202m.g, Ciclev10012216m.g,
Ciclev10012305m.g, Ciclev10012329m.g, Ciclev10012426m.g, Ciclev10012457m.g, Ciclev10012508m.g, Ciclev10012561m.g, Ciclev10012571m.g, Ciclev10012576m.g, Ciclev10012884m.g, Ciclev10012921m.g, Ciclev10013038m.g, Ciclev10013090m.g, Ciclev10013119m.g, Ciclev10013130m.g, Ciclev10013173m.g, Ciclev10013217m.g, Ciclev10013245m.g, Ciclev10013268m.g, Ciclev10013273m.g, Ciclev10013307m.g, Ciclev10013338m.g, Ciclev10013339m.g, Ciclev10013391m.g, Ciclev10013422m.g, Ciclev10013426m.g,
Ciclev10013452m.g, Ciclev10013494m.g, Ciclev10013507m.g, Ciclev10013527m.g, Ciclev10013605m.g, Ciclev10013615m.g, Ciclev10013622m.g, Ciclev10013650m.g, Ciclev10013667m.g, Ciclev10013670m.g, Ciclev10013679m.g, Ciclev10013688m.g, Ciclev10013702m.g, Ciclev10013708m.g, Ciclev10013731m.g, Ciclev10013759m.g, Ciclev10013761m.g, Ciclev10013768m.g, Ciclev10013815m.g, Ciclev10013926m.g, Ciclev10013954m.g, Ciclev10013997m.g, Ciclev10014010m.g, Ciclev10014023m.g, Ciclev10014035m.g,
Ciclev10014049m.g, Ciclev10014052m.g, Ciclev10014062m.g, Ciclev10014083m.g, Ciclev10014127m.g, Ciclev10014133m.g, Ciclev10014154m.g, Ciclev10014200m.g, Ciclev10014243m.g, Ciclev10014280m.g, Ciclev10014333m.g, Ciclev10014369m.g, Ciclev10014399m.g, Ciclev10014407m.g, Ciclev10014419m.g, Ciclev10014502m.g, Ciclev10014524m.g, Ciclev10014556m.g, Ciclev10014567m.g, Ciclev10014582m.g, Ciclev10014602m.g, Ciclev10014664m.g, Ciclev10014701m.g, Ciclev10014703m.g, Ciclev10014719m.g,
Ciclev10014769m.g, Ciclev10014823m.g, Ciclev10014957m.g, Ciclev10014992m.g, Ciclev10015028m.g, Ciclev10015032m.g, Ciclev10015058m.g, Ciclev10015122m.g, Ciclev10015133m.g, Ciclev10015137m.g, Ciclev10015165m.g, Ciclev10015169m.g, Ciclev10015278m.g, Ciclev10015281m.g, Ciclev10015322m.g, Ciclev10015364m.g, Ciclev10015374m.g, Ciclev10015386m.g, Ciclev10015448m.g, Ciclev10015471m.g, Ciclev10015474m.g, Ciclev10015508m.g, Ciclev10015515m.g, Ciclev10015524m.g, Ciclev10015549m.g,
Ciclev10015576m.g, Ciclev10015577m.g, Ciclev10015618m.g, Ciclev10015642m.g, Ciclev10015679m.g, Ciclev10015684m.g, Ciclev10015714m.g, Ciclev10015737m.g, Ciclev10015803m.g, Ciclev10015813m.g, Ciclev10015898m.g, Ciclev10015906m.g, Ciclev10015921m.g, Ciclev10015936m.g, Ciclev10015943m.g, Ciclev10016076m.g, Ciclev10016078m.g, Ciclev10016084m.g, Ciclev10016092m.g, Ciclev10016094m.g, Ciclev10016105m.g, Ciclev10016116m.g, Ciclev10016171m.g, Ciclev10016257m.g, Ciclev10016322m.g,
Ciclev10016334m.g, Ciclev10016354m.g, Ciclev10016393m.g, Ciclev10016427m.g, Ciclev10016471m.g, Ciclev10016497m.g, Ciclev10016502m.g, Ciclev10016525m.g, Ciclev10016532m.g, Ciclev10016629m.g, Ciclev10016681m.g, Ciclev10016767m.g, Ciclev10016771m.g, Ciclev10016934m.g, Ciclev10016983m.g, Ciclev10017045m.g, Ciclev10017066m.g, Ciclev10017076m.g, Ciclev10017085m.g, Ciclev10017173m.g, Ciclev10017211m.g, Ciclev10017241m.g, Ciclev10017251m.g, Ciclev10017314m.g, Ciclev10017317m.g,
Ciclev10017392m.g, Ciclev10017414m.g, Ciclev10017462m.g, Ciclev10017482m.g, Ciclev10017490m.g, Ciclev10017500m.g, Ciclev10017510m.g, Ciclev10017537m.g, Ciclev10017577m.g, Ciclev10017594m.g, Ciclev10017624m.g, Ciclev10017627m.g, Ciclev10017632m.g, Ciclev10017634m.g, Ciclev10017640m.g, Ciclev10017653m.g, Ciclev10017660m.g, Ciclev10017676m.g, Ciclev10017686m.g, Ciclev10017699m.g, Ciclev10017737m.g, Ciclev10017800m.g, Ciclev10017808m.g, Ciclev10017858m.g, Ciclev10017869m.g,
Ciclev10017870m.g, Ciclev10017913m.g, Ciclev10017915m.g, Ciclev10017919m.g, Ciclev10017921m.g, Ciclev10017929m.g, Ciclev10017997m.g, Ciclev10018013m.g, Ciclev10018014m.g, Ciclev10018022m.g, Ciclev10018028m.g, Ciclev10018041m.g, Ciclev10018121m.g, Ciclev10018133m.g, Ciclev10018165m.g, Ciclev10018210m.g, Ciclev10018211m.g, Ciclev10018257m.g, Ciclev10018269m.g, Ciclev10018362m.g, Ciclev10018449m.g, Ciclev10018469m.g, Ciclev10018493m.g, Ciclev10018523m.g, Ciclev10018535m.g,
Ciclev10018554m.g, Ciclev10018560m.g, Ciclev10018581m.g, Ciclev10018592m.g, Ciclev10018596m.g, Ciclev10018599m.g, Ciclev10018614m.g, Ciclev10018617m.g, Ciclev10018637m.g, Ciclev10018701m.g, Ciclev10018729m.g, Ciclev10018744m.g, Ciclev10018762m.g, Ciclev10018792m.g, Ciclev10018796m.g, Ciclev10018815m.g, Ciclev10019014m.g, Ciclev10019048m.g, Ciclev10019091m.g, Ciclev10019105m.g, Ciclev10019118m.g, Ciclev10019128m.g, Ciclev10019165m.g, Ciclev10019174m.g, Ciclev10019177m.g,
Ciclev10019194m.g, Ciclev10019196m.g, Ciclev10019212m.g, Ciclev10019218m.g, Ciclev10019237m.g, Ciclev10019292m.g, Ciclev10019328m.g, Ciclev10019334m.g, Ciclev10019478m.g, Ciclev10019480m.g, Ciclev10019521m.g, Ciclev10019641m.g, Ciclev10019675m.g, Ciclev10019699m.g, Ciclev10019728m.g, Ciclev10019729m.g, Ciclev10019772m.g, Ciclev10019856m.g, Ciclev10019883m.g, Ciclev10019894m.g, Ciclev10019902m.g, Ciclev10019944m.g, Ciclev10019949m.g, Ciclev10019957m.g, Ciclev10020027m.g,
Ciclev10020065m.g, Ciclev10020074m.g, Ciclev10020104m.g, Ciclev10020126m.g, Ciclev10020175m.g, Ciclev10020278m.g, Ciclev10020455m.g, Ciclev10020460m.g, Ciclev10020545m.g, Ciclev10020561m.g, Ciclev10020610m.g, Ciclev10020658m.g, Ciclev10020687m.g, Ciclev10020693m.g, Ciclev10020714m.g, Ciclev10020722m.g, Ciclev10020728m.g, Ciclev10020730m.g, Ciclev10020746m.g, Ciclev10020783m.g, Ciclev10020807m.g, Ciclev10020809m.g, Ciclev10020833m.g, Ciclev10020840m.g, Ciclev10020878m.g,
Ciclev10020882m.g, Ciclev10020909m.g, Ciclev10020925m.g, Ciclev10020935m.g, Ciclev10020943m.g, Ciclev10021015m.g, Ciclev10021032m.g, Ciclev10021041m.g, Ciclev10021104m.g, Ciclev10021116m.g, Ciclev10021128m.g, Ciclev10021141m.g, Ciclev10021160m.g, Ciclev10021239m.g, Ciclev10021245m.g, Ciclev10021261m.g, Ciclev10021413m.g, Ciclev10021427m.g, Ciclev10021462m.g, Ciclev10021532m.g, Ciclev10021561m.g, Ciclev10021575m.g, Ciclev10021647m.g, Ciclev10021720m.g, Ciclev10021740m.g,
Ciclev10021802m.g, Ciclev10021850m.g, Ciclev10021891m.g, Ciclev10021896m.g, Ciclev10021923m.g, Ciclev10022025m.g, Ciclev10022036m.g, Ciclev10022043m.g, Ciclev10022061m.g, Ciclev10022088m.g, Ciclev10022137m.g, Ciclev10022143m.g, Ciclev10022148m.g, Ciclev10022175m.g, Ciclev10022226m.g, Ciclev10022245m.g, Ciclev10022320m.g, Ciclev10022324m.g, Ciclev10022366m.g, Ciclev10022368m.g, Ciclev10022438m.g, Ciclev10022440m.g, Ciclev10022528m.g, Ciclev10022568m.g, Ciclev10022571m.g,
Ciclev10022619m.g, Ciclev10022623m.g, Ciclev10022656m.g, Ciclev10022728m.g, Ciclev10022737m.g, Ciclev10022751m.g, Ciclev10022855m.g, Ciclev10022884m.g, Ciclev10022977m.g, Ciclev10022979m.g, Ciclev10023014m.g, Ciclev10023023m.g, Ciclev10023069m.g, Ciclev10023085m.g, Ciclev10023091m.g, Ciclev10023104m.g, Ciclev10023171m.g, Ciclev10023174m.g, Ciclev10023178m.g, Ciclev10023187m.g, Ciclev10023232m.g, Ciclev10023254m.g, Ciclev10023312m.g, Ciclev10023342m.g, Ciclev10023367m.g,
Ciclev10023525m.g, Ciclev10023533m.g, Ciclev10023540m.g, Ciclev10023542m.g, Ciclev10023564m.g, Ciclev10023574m.g, Ciclev10023611m.g, Ciclev10023685m.g, Ciclev10023693m.g, Ciclev10023707m.g, Ciclev10023752m.g, Ciclev10023759m.g, Ciclev10023785m.g, Ciclev10023791m.g, Ciclev10023803m.g, Ciclev10023822m.g, Ciclev10023856m.g, Ciclev10023894m.g, Ciclev10023915m.g, Ciclev10023930m.g, Ciclev10023939m.g, Ciclev10023961m.g, Ciclev10024037m.g, Ciclev10024065m.g, Ciclev10024087m.g,
Ciclev10024094m.g, Ciclev10024192m.g, Ciclev10024205m.g, Ciclev10024210m.g, Ciclev10024239m.g, Ciclev10024243m.g, Ciclev10024246m.g, Ciclev10024256m.g, Ciclev10024258m.g, Ciclev10024276m.g, Ciclev10024324m.g, Ciclev10024396m.g, Ciclev10024410m.g, Ciclev10024429m.g, Ciclev10024431m.g, Ciclev10024438m.g, Ciclev10024443m.g, Ciclev10024454m.g, Ciclev10024484m.g, Ciclev10024555m.g, Ciclev10024611m.g, Ciclev10024658m.g, Ciclev10024708m.g, Ciclev10024766m.g, Ciclev10024809m.g,
Ciclev10024816m.g, Ciclev10024831m.g, Ciclev10024851m.g, Ciclev10024891m.g, Ciclev10024953m.g, Ciclev10024955m.g, Ciclev10024981m.g, Ciclev10024989m.g, Ciclev10024999m.g, Ciclev10025064m.g, Ciclev10025070m.g, Ciclev10025093m.g, Ciclev10025125m.g, Ciclev10025170m.g, Ciclev10025189m.g, Ciclev10025331m.g, Ciclev10025337m.g, Ciclev10025351m.g, Ciclev10025374m.g, Ciclev10025379m.g, Ciclev10025417m.g, Ciclev10025431m.g, Ciclev10025449m.g, Ciclev10025465m.g, Ciclev10025567m.g,
Ciclev10025570m.g, Ciclev10025599m.g, Ciclev10025635m.g, Ciclev10025723m.g, Ciclev10025737m.g, Ciclev10025750m.g, Ciclev10025775m.g, Ciclev10025826m.g, Ciclev10025838m.g, Ciclev10025844m.g, Ciclev10025893m.g, Ciclev10025944m.g, Ciclev10025958m.g, Ciclev10026062m.g, Ciclev10026107m.g, Ciclev10026111m.g, Ciclev10026114m.g, Ciclev10026115m.g, Ciclev10026140m.g, Ciclev10026222m.g, Ciclev10026250m.g, Ciclev10026303m.g, Ciclev10026307m.g, Ciclev10026324m.g, Ciclev10026337m.g,
Ciclev10026344m.g, Ciclev10026347m.g, Ciclev10026357m.g, Ciclev10026404m.g, Ciclev10026484m.g, Ciclev10026522m.g, Ciclev10026526m.g, Ciclev10026550m.g, Ciclev10026559m.g, Ciclev10026581m.g, Ciclev10026600m.g, Ciclev10026634m.g, Ciclev10026685m.g, Ciclev10026703m.g, Ciclev10026747m.g, Ciclev10026763m.g, Ciclev10026956m.g, Ciclev10026971m.g, Ciclev10027045m.g, Ciclev10027083m.g, Ciclev10027098m.g, Ciclev10027109m.g, Ciclev10027116m.g, Ciclev10027125m.g, Ciclev10027130m.g,
Ciclev10027186m.g, Ciclev10027192m.g, Ciclev10027294m.g, Ciclev10027303m.g, Ciclev10027335m.g, Ciclev10027363m.g, Ciclev10027376m.g, Ciclev10027396m.g, Ciclev10027420m.g, Ciclev10027442m.g, Ciclev10027445m.g, Ciclev10027492m.g, Ciclev10027495m.g, Ciclev10027497m.g, Ciclev10027528m.g, Ciclev10027540m.g, Ciclev10027565m.g, Ciclev10027593m.g, Ciclev10027624m.g, Ciclev10027680m.g, Ciclev10027681m.g, Ciclev10027696m.g, Ciclev10027719m.g, Ciclev10027727m.g, Ciclev10027740m.g,
Ciclev10027752m.g, Ciclev10027763m.g, Ciclev10027806m.g, Ciclev10027839m.g, Ciclev10027840m.g, Ciclev10027851m.g, Ciclev10027868m.g, Ciclev10027940m.g, Ciclev10027942m.g, Ciclev10027949m.g, Ciclev10027954m.g, Ciclev10027982m.g, Ciclev10027999m.g, Ciclev10028001m.g, Ciclev10028007m.g, Ciclev10028028m.g, Ciclev10028051m.g, Ciclev10028056m.g, Ciclev10028081m.g, Ciclev10028114m.g, Ciclev10028131m.g, Ciclev10028133m.g, Ciclev10028146m.g, Ciclev10028153m.g, Ciclev10028169m.g,
Ciclev10028173m.g, Ciclev10028177m.g, Ciclev10028183m.g, Ciclev10028237m.g, Ciclev10028266m.g, Ciclev10028274m.g, Ciclev10028294m.g, Ciclev10028304m.g, Ciclev10028328m.g, Ciclev10028355m.g, Ciclev10028382m.g, Ciclev10028386m.g, Ciclev10028390m.g, Ciclev10028403m.g, Ciclev10028435m.g, Ciclev10028471m.g, Ciclev10028504m.g, Ciclev10028521m.g, Ciclev10028530m.g, Ciclev10028544m.g, Ciclev10028550m.g, Ciclev10028610m.g, Ciclev10028681m.g, Ciclev10028756m.g, Ciclev10028757m.g,
Ciclev10028815m.g, Ciclev10028851m.g, Ciclev10028890m.g, Ciclev10028907m.g, Ciclev10028983m.g, Ciclev10029085m.g, Ciclev10029089m.g, Ciclev10029093m.g, Ciclev10029124m.g, Ciclev10029126m.g, Ciclev10029161m.g, Ciclev10029196m.g, Ciclev10029205m.g, Ciclev10029310m.g, Ciclev10029317m.g, Ciclev10029337m.g, Ciclev10029360m.g, Ciclev10029363m.g, Ciclev10029385m.g, Ciclev10029393m.g, Ciclev10029397m.g, Ciclev10029402m.g, Ciclev10029410m.g, Ciclev10029439m.g, Ciclev10029471m.g,
Ciclev10029501m.g, Ciclev10029539m.g, Ciclev10029609m.g, Ciclev10029672m.g, Ciclev10029678m.g, Ciclev10029689m.g, Ciclev10029691m.g, Ciclev10029798m.g, Ciclev10029806m.g, Ciclev10029807m.g, Ciclev10029810m.g, Ciclev10029832m.g, Ciclev10029855m.g, Ciclev10029888m.g, Ciclev10029901m.g, Ciclev10029950m.g, Ciclev10030029m.g, Ciclev10030051m.g, Ciclev10030062m.g, Ciclev10030075m.g, Ciclev10030105m.g, Ciclev10030179m.g, Ciclev10030189m.g, Ciclev10030199m.g, Ciclev10030232m.g,
Ciclev10030311m.g, Ciclev10030346m.g, Ciclev10030377m.g, Ciclev10030410m.g, Ciclev10030461m.g, Ciclev10030472m.g, Ciclev10030487m.g, Ciclev10030516m.g, Ciclev10030522m.g, Ciclev10030536m.g, Ciclev10030541m.g, Ciclev10030628m.g, Ciclev10030634m.g, Ciclev10030649m.g, Ciclev10030657m.g, Ciclev10030661m.g, Ciclev10030667m.g, Ciclev10030679m.g, Ciclev10030681m.g, Ciclev10030689m.g, Ciclev10030706m.g, Ciclev10030723m.g, Ciclev10030726m.g, Ciclev10030786m.g, Ciclev10030811m.g,
Ciclev10030816m.g, Ciclev10030958m.g, Ciclev10030983m.g, Ciclev10031011m.g, Ciclev10031021m.g, Ciclev10031039m.g, Ciclev10031045m.g, Ciclev10031113m.g, Ciclev10031130m.g, Ciclev10031213m.g, Ciclev10031221m.g, Ciclev10031225m.g, Ciclev10031266m.g, Ciclev10031276m.g, Ciclev10031305m.g, Ciclev10031306m.g, Ciclev10031324m.g, Ciclev10031422m.g, Ciclev10031449m.g, Ciclev10031463m.g, Ciclev10031543m.g, Ciclev10031545m.g, Ciclev10031552m.g, Ciclev10031592m.g, Ciclev10031594m.g,
Ciclev10031606m.g, Ciclev10031607m.g, Ciclev10031633m.g, Ciclev10031654m.g, Ciclev10031672m.g, Ciclev10031733m.g, Ciclev10031770m.g, Ciclev10031819m.g, Ciclev10031846m.g, Ciclev10031853m.g, Ciclev10031858m.g, Ciclev10031867m.g, Ciclev10031876m.g, Ciclev10031881m.g, Ciclev10031904m.g, Ciclev10031906m.g, Ciclev10031935m.g, Ciclev10031937m.g, Ciclev10031954m.g, Ciclev10031986m.g, Ciclev10031990m.g, Ciclev10032023m.g, Ciclev10032151m.g, Ciclev10032181m.g, Ciclev10032203m.g,
Ciclev10032205m.g, Ciclev10032207m.g, Ciclev10032213m.g, Ciclev10032221m.g, Ciclev10032228m.g, Ciclev10032229m.g, Ciclev10032259m.g, Ciclev10032302m.g, Ciclev10032341m.g, Ciclev10032343m.g, Ciclev10032357m.g, Ciclev10032367m.g, Ciclev10032368m.g, Ciclev10032369m.g, Ciclev10032474m.g, Ciclev10032480m.g, Ciclev10032496m.g, Ciclev10032558m.g, Ciclev10032582m.g, Ciclev10032611m.g, Ciclev10032621m.g, Ciclev10032636m.g, Ciclev10032656m.g, Ciclev10032670m.g, Ciclev10032676m.g,
Ciclev10032700m.g, Ciclev10032733m.g, Ciclev10032774m.g, Ciclev10032800m.g, Ciclev10032807m.g, Ciclev10032884m.g, Ciclev10032896m.g, Ciclev10032900m.g, Ciclev10032926m.g, Ciclev10032927m.g, Ciclev10032932m.g, Ciclev10032968m.g, Ciclev10032978m.g, Ciclev10033001m.g, Ciclev10033010m.g, Ciclev10033070m.g, Ciclev10033092m.g, Ciclev10033094m.g, Ciclev10033176m.g, Ciclev10033221m.g, Ciclev10033232m.g, Ciclev10033247m.g, Ciclev10033314m.g, Ciclev10033431m.g, Ciclev10033441m.g,
Ciclev10033444m.g, Ciclev10033468m.g, Ciclev10033474m.g, Ciclev10033506m.g, Ciclev10033518m.g, Ciclev10033579m.g, Ciclev10033616m.g, Ciclev10033620m.g, Ciclev10033636m.g, Ciclev10033637m.g, Ciclev10033652m.g, Ciclev10033653m.g, Ciclev10033657m.g, Ciclev10033720m.g, Ciclev10033733m.g, Ciclev10033873m.g, Ciclev10033877m.g, Ciclev10033943m.g, Ciclev10033951m.g, Ciclev10033965m.g, Ciclev10033967m.g, Ciclev10033988m.g, Ciclev10033996m.g, Ciclev10034007m.g
